Plant hormone signal transduction - Arabidopsis lyrata (lyrate rockcress)
KEGG pathway aly04075
Organism: Arabidopsis lyrata (lyrate rockcress) (Eukaryotes > Plants > Eudicots > Mustard family)
Projected from a reference pathway through KEGG orthologs, so not all of it need apply to this organism.
Only part of this genome's gene assignments is listed here.
Class: Environmental Information Processing > Signal transduction

[Interactions and regulation (reference wiring, genes placed by orthology)]
  Key: -> activation, -| inhibition, => induced expression, =| repressed expression, --- binding, -+- dissociation, ..> indirect effect, -/- lost interaction, ... state change.
  Indole-3-acetate is linked to 9312767 [TIR1] group (9312767 [TIR1], 9313061 [AFB2_3], 9326036 [AFB2_3], 9310945 [GRH1]) and the complex of 9305490 [TMK] group (9305490 [TMK], 9312848 [TMK], 9319516 [TMK], 9321658 [TMK], 9324547 [TMK], 9326761 [TMK]) + 9310952 [ABP] (relation type not given)
  9312767 [TIR1] group -| 110225814 [IAA] group (110225814 [IAA], 9298378 [IAA], 9299721 [IAA], 9302757 [IAA], 9302758 [IAA], 9303321 [IAA], 9303512 [IAA], 9305525 [IAA], 9306377 [IAA], 9306378 [IAA], 9308253 [IAA], 9311132 [IAA], 9312732 [IAA], 9314695 [IAA], 9315513 [IAA], 9318166 [IAA], 9319017 [IAA], 9319462 [IAA], 9320531 [IAA], 9321209 [IAA], 9321284 [IAA], 9321608 [IAA], 9325358 [IAA], 9325555 [IAA], 9325563 [IAA], 9326173 [IAA], 9328265 [IAA], 9328288 [IAA], 9328909 [IAA], 9330405 [IAA], 9330465 [IAA]) (ubiquitination)
  110225814 [IAA] group -+- 9300763 [ARF] group (9300763 [ARF], 9305821 [ARF], 9323767 [ARF], 9327143 [ARF], 9327286 [ARF], 9329096 [ARF], 9329916 [ARF])
  9300763 [ARF] group => 110225814 [IAA] group; 110227525 [GH3] group (110227525 [GH3], 9300414 [GH3], 9305064 [GH3], 9316389 [GH3], 9327512 [GH3], 9329567 [GH3]); 110224778 [SAUR] group (110224778 [SAUR], 110227573 [SAUR], 110227574 [SAUR], 110227575 [SAUR], 110227576 [SAUR], 110227577 [SAUR], 110227578 [SAUR], 9300151 [SAUR], 9300328 [SAUR], 9301156 [SAUR], 9302890 [SAUR], 9302892 [SAUR], 9302893 [SAUR], 9303107 [SAUR], 9303175 [SAUR], 9303176 [SAUR], 9303177 [SAUR], 9304409 [SAUR], 9304939 [SAUR], 9305196 [SAUR], 9305197 [SAUR], 9305198 [SAUR], 9305199 [SAUR], 9305407 [SAUR], 9305888 [SAUR], 9307866 [SAUR], 9307868 [SAUR], 9308727 [SAUR], 9308991 [SAUR], 9309558 [SAUR], 9309937 [SAUR], 9309938 [SAUR], 9310082 [SAUR], 9310639 [SAUR], 9312265 [SAUR], 9312644 [SAUR], 9313336 [SAUR], 9314489 [SAUR], 9314606 [SAUR], 9314607 [SAUR], 9314820 [SAUR], 9315183 [SAUR], 9315713 [SAUR], 9316433 [SAUR], 9317497 [SAUR], 9318068 [SAUR], 9318151 [SAUR], 9318381 [SAUR], 9318708 [SAUR], 9319304 [SAUR], 9320162 [SAUR], 9320479 [SAUR], 9320481 [SAUR], 9320995 [SAUR], 9322124 [SAUR], 9323669 [SAUR], 9323693 [SAUR], 9325096 [SAUR], 9325297 [SAUR], 9326232 [SAUR], 9326452 [SAUR], 9327938 [SAUR], 9329131 [SAUR], 9329133 [SAUR], 9329625 [SAUR], 9329626 [SAUR], 9329627 [SAUR], 9329628 [SAUR])
  9305490 [TMK] group -> 110225470 [PMA1] group (110225470 [PMA1], 110226106 [PMA1], 110228699 [PMA1], 110229418 [PMA1], 110230446 [PMA1], 110230925 [PMA1], 9302579 [PMA1], 9308689 [PMA1], 9311649 [PMA1], 9320248 [PMA1], 9329003 [PMA1]); 110225814 [IAA] group; 9321495 [MKK4_5]/9327712 [MKK4_5] (phosphorylation)
  9305490 [TMK] group -| 9305778 [TAA1]/9323373 [TAA1]/9329339 [TAA1]; 9299115 [PP2C] group (9299115 [PP2C], 9300205 [PP2C], 9302255 [PP2C], 9302387 [PP2C], 9305701 [PP2C], 9315280 [PP2C], 9318796 [PP2C], 9324956 [PP2C], 9325712 [PP2C], 9326296 [PP2C], 9329019 [PP2C]) (phosphorylation)
  9321495 [MKK4_5]/9327712 [MKK4_5] -> 9313494 [MPK3]/9312592 [MPK6]/9317998 [MPK6] (phosphorylation)
  Zeatin/N6-(Delta2-Isopentenyl)-adenine/Dihydrozeatin is linked to 9306516 [AHK2_3_4]/9312849 [AHK2_3_4]/9326783 [AHK2_3_4] (relation type not given)
  9306516 [AHK2_3_4]/9312849 [AHK2_3_4]/9326783 [AHK2_3_4] -> 9310028 [AHP]/9325374 [AHP] (phosphorylation)
  9310028 [AHP]/9325374 [AHP] -> 9323205 [ARR-B]/9323235 [ARR-B] (phosphorylation)
  9323205 [ARR-B]/9323235 [ARR-B] => 9300902 [ARR-A] group (9300902 [ARR-A], 9314150 [ARR-A], 9317834 [ARR-A], 9328635 [ARR-A])
  Gibberellin A1/Gibberellin A4 is linked to 9310450 [GID1]/9312769 [GID1]/9320558 [GID1] (relation type not given)
  9310450 [GID1]/9312769 [GID1]/9320558 [GID1] -> 9307839 [DELLA] group (9307839 [DELLA], 9312828 [DELLA], 9318362 [DELLA], 9323089 [DELLA], 9328900 [DELLA])
  9307839 [DELLA] group -+- 110226458 [PIF] group (110226458 [PIF], 110226459 [PIF], 9300804 [PIF], 9303509 [PIF], 9309044 [PIF], 9312728 [PIF], 9314326 [PIF], 9314506 [PIF], 9317951 [PIF], 9318164 [PIF], 9322061 [PIF], 9328571 [PIF3])
  9305803 [GID2] -| 9307839 [DELLA] group (ubiquitination)
  Abscisate is linked to 9300303 [PYL]/9315806 [PYL]/9315933 [PYL] (relation type not given)
  9300303 [PYL]/9315806 [PYL]/9315933 [PYL] -| 9299115 [PP2C] group
  9299115 [PP2C] group -| 110225811 [SNRK2] group (110225811 [SNRK2], 110228953 [SNRK2], 9299070 [SNRK2], 9300935 [SNRK2], 9301121 [SNRK2], 9305010 [SNRK2], 9305254 [SNRK2], 9309442 [SNRK2], 9312103 [SNRK2], 9314720 [SNRK2], 9323797 [SNRK2], 9324181 [SNRK2], 9328673 [SNRK2]) (dephosphorylation)
  110225811 [SNRK2] group -> 9299689 [ABF] group (9299689 [ABF], 9299794 [ABF], 9303211 [ABF], 9312451 [ABF], 9315973 [ABF])
  Ethylene is linked to 9315965 [ETR] group (9315965 [ETR], 9318431 [ETR], 9319474 [ETR], 9324560 [ETR], 9328270 [ETR]) (relation type not given)
  9315965 [ETR] group -> 9309179 [CTR1]
  9309179 [CTR1] -| 9321495 [MKK4_5]/9327712 [MKK4_5] (indirect effect)
  9321495 [MKK4_5]/9327712 [MKK4_5] -> 9312592 [MPK6]/9317998 [MPK6] (phosphorylation)
  9312592 [MPK6]/9317998 [MPK6] -> 9307091 [EIN2] (indirect effect)
  9307091 [EIN2] -> 9301015 [EIN3] group (9301015 [EIN3], 9308037 [EIN3], 9309508 [EIN3], 9315108 [EIN3], 9321469 [EIN3], 9323566 [EIN3])
  9301015 [EIN3] group -> 9321627 [ERF1]/9328386 [ERF1]/9301208 [ERF2]
  9308228 [EBF1_2]/9316749 [EBF1_2] -| 9301015 [EIN3] group (ubiquitination)
  Brassinolide is linked to 9302920 [BRI1] (relation type not given)
  the complex of 9302920 [BRI1] + 9305285 [BAK1]/9319878 [BAK1] -> 110225227 [BSK] group (110225227 [BSK], 110230059 [BSK], 9299474 [BSK], 9303157 [BSK], 9306718 [BSK], 9309003 [BSK], 9322161 [BSK], 9322167 [BSK], 9324018 [BSK], 9327667 [BSK]) (phosphorylation)
  the complex of 9302920 [BRI1] + 9305285 [BAK1]/9319878 [BAK1] -+- 9301562 [BKI1]
  (-)-Jasmonoyl-L-isoleucine is linked to 9315901 [COI-1] (relation type not given)
  9315901 [COI-1] -| 9307624 [JAZ]/9329010 [JAZ] (ubiquitination)
  9307624 [JAZ]/9329010 [JAZ] -+- 9327063 [MYC2]
  9306097 [ASK6_7_9]/9315363 [ASK6_7_9]/9325665 [ASK6_7_9] -| 9303064 [BZR1_2]/9313834 [BZR1_2]/9325070 [BZR1_2] (phosphorylation)
  9303064 [BZR1_2]/9313834 [BZR1_2]/9325070 [BZR1_2] => 9302287 [TCH4]; 9301090 [CYCD3]/9313795 [CYCD3]
  Salicylate is linked to 9299601 [NPR1] group (9299601 [NPR1], 9303652 [NPR1], 9303998 [NPR1], 9312467 [NPR1], 9315994 [NPR1], 9322420 [NPR1]) (relation type not given)
  9299601 [NPR1] group -> 9309350 [TGA]
  9309350 [TGA] => 9305265 [PR1]/9321691 [PR1]/9330291 [PR1]
  9298644 [PSK] group (9298644 [PSK], 9302767 [PSK], 9305040 [PSK], 9309178 [PSK], 9313425 [PSK], 9313772 [PSK], 9316533 [PSK], 9328823 [PSK]) -> the complex of 9311188 [PSKR1]/9302076 [PSKR2] + 9305285 [BAK1]/9319878 [BAK1] + 9300063 [CALM] group (9300063 [CALM], 9306635 [CALM], 9310101 [CALM], 9311694 [CALM], 9312450 [CALM], 9313218 [CALM], 9315102 [CALM], 9315975 [CALM], 9315976 [CALM], 9323102 [CALM])
  9311188 [PSKR1]/9302076 [PSKR2] -> 110230822 [CPK] group (110230822 [CPK], 9302841 [CPK], 9302861 [CPK], 9303109 [CPK], 9303149 [CPK], 9303769 [CPK], 9303876 [CPK], 9303883 [CPK], 9307951 [CPK], 9307955 [CPK], 9308134 [CPK], 9308183 [CPK], 9308521 [CPK], 9308775 [CPK], 9308776 [CPK], 9309241 [CPK], 9309622 [CPK], 9309648 [CPK], 9310877 [CPK], 9310878 [CPK], 9312104 [CPK], 9313738 [CPK], 9313896 [CPK], 9314174 [CPK], 9314228 [CPK], 9315398 [CPK], 9315978 [CPK], 9316327 [CPK], 9317482 [CPK], 9317689 [CPK], 9317871 [CPK], 9319310 [CPK], 9320116 [CPK], 9320871 [CPK], 9321360 [CPK], 9321782 [CPK], 9322201 [CPK], 9323621 [CPK], 9324120 [CPK], 9326367 [CPK], 9327259 [CPK], 9327584 [CPK], 9330332 [CPK])
  9311188 [PSKR1]/9302076 [PSKR2] -> 9303425 [CNGC17] via 3',5'-Cyclic GMP
  110230822 [CPK] group -> 9304500 [glnA] group (9304500 [glnA], 9306616 [glnA], 9307795 [glnA], 9319155 [glnA], 9324551 [glnA], 9327498 [glnA]) (phosphorylation)
  9303425 [CNGC17] is linked to Potassium cation (relation type not given)
  9303425 [CNGC17] -> 9300063 [CALM] group via Calcium cation
  9300063 [CALM] group -> 9299225 [YUCCA] group (9299225 [YUCCA], 9299702 [YUCCA], 9305336 [YUCCA], 9305549 [YUCCA], 9307540 [YUCCA], 9310341 [YUCCA], 9315508 [YUCCA], 9325559 [YUCCA], 9325581 [YUCCA], 9326505 [YUCCA], 9330209 [YUCCA])
  the complex of 9311188 [PSKR1]/9302076 [PSKR2] + 9305285 [BAK1]/9319878 [BAK1] --- 110225470 [PMA1] group
  110225470 [PMA1] group is linked to H+ (relation type not given)

[Genes]
  9305490: receptor-like kinase TMK2 [K00924; EC 2.7.11.1]
  9312848: receptor-like kinase TMK3 [K00924; EC 2.7.11.1]
  9319516: LOW QUALITY PROTEIN: receptor-like kinase TMK4 [K00924; EC 2.7.11.1]
  9321658: receptor-like kinase TMK4 [K00924; EC 2.7.11.1]
  9324547: receptor protein kinase TMK1 [K00924; EC 2.7.11.1]
  9326761: receptor-like kinase TMK2 [K00924; EC 2.7.11.1]
  110225470: ATPase 3, plasma membrane-type [K01535; EC 7.1.2.1]
  110226106: ATPase 2, plasma membrane-type [K01535; EC 7.1.2.1]
  110228699: ATPase 7, plasma membrane-type [K01535; EC 7.1.2.1]
  110229418: LOW QUALITY PROTEIN: ATPase 5, plasma membrane-type [K01535; EC 7.1.2.1]
  110230446: ATPase 6, plasma membrane-type [K01535; EC 7.1.2.1]
  110230925: ATPase 9, plasma membrane-type isoform X1 [K01535; EC 7.1.2.1]
  9302579: ATPase 11, plasma membrane-type [K01535; EC 7.1.2.1]
  9308689: putative ATPase, plasma membrane-like isoform X2 [K01535; EC 7.1.2.1]
  9311649: ATPase 8, plasma membrane-type isoform X2 [K01535; EC 7.1.2.1]
  9320248: ATPase 1, plasma membrane-type [K01535; EC 7.1.2.1]
  9329003: ATPase 10, plasma membrane-type [K01535; EC 7.1.2.1]
  9304500: glutamine synthetase [K01915; EC 6.3.1.2]
  9306616: glutamine synthetase [K01915; EC 6.3.1.2]
  9307795: glutamine synthetase [K01915; EC 6.3.1.2]
  9319155: glutamine synthetase [K01915; EC 6.3.1.2]
  9324551: glutamine synthetase [K01915; EC 6.3.1.2]
  9327498: glutamine synthetase [K01915; EC 6.3.1.2]
  9300063: calmodulin [K02183]
  9306635: calmodulin-1 [K02183]
  9310101: calmodulin-6 [K02183]
  9311694: calmodulin-7 [K02183]
  9312450: calmodulin-5 [K02183]
  9313218: probable calcium-binding protein CML30 [K02183]
  9315102: calmodulin-5 [K02183]
  9315975: calmodulin-like protein 12 [K02183]
  9315976: calmodulin-5 [K02183]
  9323102: calmodulin-1 [K02183]
  9299225: indole-3-pyruvate monooxygenase YUCCA2 [K11816; EC 1.14.13.168]
  9299702: probable indole-3-pyruvate monooxygenase YUCCA5 [K11816; EC 1.14.13.168]
  9305336: probable indole-3-pyruvate monooxygenase YUCCA1 [K11816; EC 1.14.13.168]
  9305549: probable indole-3-pyruvate monooxygenase YUCCA8 [K11816; EC 1.14.13.168]
  9307540: probable indole-3-pyruvate monooxygenase YUCCA4 [K11816; EC 1.14.13.168]
  9310341: indole-3-pyruvate monooxygenase YUCCA6 [K11816; EC 1.14.13.168]
  9315508: probable indole-3-pyruvate monooxygenase YUCCA7 [K11816; EC 1.14.13.168]
  9325559: probable indole-3-pyruvate monooxygenase YUCCA9 [K11816; EC 1.14.13.168]
  9325581: probable indole-3-pyruvate monooxygenase YUCCA3 [K11816; EC 1.14.13.168]
  9326505: probable indole-3-pyruvate monooxygenase YUCCA11 [K11816; EC 1.14.13.168]
  9330209: probable indole-3-pyruvate monooxygenase YUCCA10 [K11816; EC 1.14.13.168]
  9328571: phytochrome-interacting factor 3 [K12126]
  110230822: calcium-dependent protein kinase 29 [K13412; EC 2.7.11.1]
  9302841: calcium-dependent protein kinase 28 [K13412; EC 2.7.11.1]
  9302861: calcium-dependent protein kinase 26 [K13412; EC 2.7.11.1]
  9303109: calcium-dependent protein kinase 18 isoform X2 [K13412; EC 2.7.11.1]
  9303149: LOW QUALITY PROTEIN: calcium-dependent protein kinase 5 [K13412; EC 2.7.11.1]
  9303769: calcium-dependent protein kinase 3 [K13412; EC 2.7.11.1]
  9303876: calcium-dependent protein kinase 15 [K13412; EC 2.7.11.1]
  9303883: calcium-dependent protein kinase 15 [K13412; EC 2.7.11.1]
  9307951: calcium-dependent protein kinase 34 [K13412; EC 2.7.11.1]
  9307955: calcium-dependent protein kinase 8 [K13412; EC 2.7.11.1]
  9308134: calcium-dependent protein kinase 12 [K13412; EC 2.7.11.1]
  9308183: CDPK-related kinase 4 [K13412; EC 2.7.11.1]
  9308521: calcium-dependent protein kinase 4 [K13412; EC 2.7.11.1]
  9308775: calcium-dependent protein kinase 31 isoform X2 [K13412; EC 2.7.11.1]
  9308776: calcium-dependent protein kinase 23 [K13412; EC 2.7.11.1]
  9309241: calcium-dependent protein kinase 1 [K13412; EC 2.7.11.1]
  9309622: calcium-dependent protein kinase 17 [K13412; EC 2.7.11.1]
  9309648: calcium-dependent protein kinase 7 isoform X1 [K13412; EC 2.7.11.1]
  9310877: calcium-dependent protein kinase 22 isoform X1 [K13412; EC 2.7.11.1]
  9310878: calcium-dependent protein kinase 21 [K13412; EC 2.7.11.1]
  9312104: CDPK-related kinase 5 [K13412; EC 2.7.11.1]
  9313738: CDPK-related kinase 6 [K13412; EC 2.7.11.1]
  9313896: calcium-dependent protein kinase 13 [K13412; EC 2.7.11.1]
  9314174: CDPK-related kinase 7 [K13412; EC 2.7.11.1]
  9314228: calcium-dependent protein kinase 32 [K13412; EC 2.7.11.1]
  9315398: calcium-dependent protein kinase 24 isoform X1 [K13412; EC 2.7.11.1]
  9315978: CDPK-related kinase 1 [K13412; EC 2.7.11.1]
  9316327: CDPK-related kinase 3 [K13412; EC 2.7.11.1]
  9317482: calcium-dependent protein kinase 25 isoform X2 [K13412; EC 2.7.11.1]
  9317689: calcium-dependent protein kinase 20 [K13412; EC 2.7.11.1]
  9317871: calcium-dependent protein kinase 14 [K13412; EC 2.7.11.1]
  9319310: calcium-dependent protein kinase 9 [K13412; EC 2.7.11.1]
  9320116: calcium-dependent protein kinase 6 [K13412; EC 2.7.11.1]
  9320871: calcium-dependent protein kinase 2 [K13412; EC 2.7.11.1]
  9321360: CDPK-related kinase 2 [K13412; EC 2.7.11.1]
  9321782: calcium-dependent protein kinase 2 isoform X1 [K13412; EC 2.7.11.1]
  9322201: calcium-dependent protein kinase 16 [K13412; EC 2.7.11.1]
  9323621: calcium-dependent protein kinase 30 [K13412; EC 2.7.11.1]
  9324120: calcium-dependent protein kinase 19 [K13412; EC 2.7.11.1]
  9326367: calcium-dependent protein kinase 10 [K13412; EC 2.7.11.1]
  9327259: calcium-dependent protein kinase 11 [K13412; EC 2.7.11.1]
  9327584: CDPK-related kinase 8 [K13412; EC 2.7.11.1]
  9330332: calcium-dependent protein kinase 33 [K13412; EC 2.7.11.1]
  9321495: mitogen-activated protein kinase kinase 5 [K13413; EC 2.7.12.2]
  9327712: mitogen-activated protein kinase kinase 4 [K13413; EC 2.7.12.2]
  9302920: protein BRASSINOSTEROID INSENSITIVE 1 [K13415; EC 2.7.10.1, 2.7.11.1]
  9305285: BRASSINOSTEROID INSENSITIVE 1-associated receptor kinase 1 [K13416; EC 2.7.10.1, 2.7.11.1]
  9319878: somatic embryogenesis receptor kinase 5 isoform X1 [K13416; EC 2.7.10.1, 2.7.11.1]
  9327063: transcription factor MYC2 [K13422]
  9305265: pathogenesis-related protein 1 [K13449]
  9321691: pathogenesis-related protein 1 [K13449]
  9330291: pathogenesis-related leaf protein 6 [K13449]
  9315901: coronatine-insensitive protein 1 [K13463]
  9307624: protein TIFY 9 isoform X1 [K13464]
  9329010: protein TIFY 11A [K13464]
  9307006: auxin influx carrier (AUX1 LAX family) [K13946]
  9314598: auxin influx carrier (AUX1 LAX family) [K13946]
  9317631: auxin influx carrier (AUX1 LAX family) [K13946]
  9317760: auxin influx carrier (AUX1 LAX family) [K13946]
  9325219: auxin influx carrier (AUX1 LAX family) [K13946]
  9309350: transcription factor TGA10 isoform X1 [K14431]
  9299689: G-box-binding factor 4 [K14432]
  9299794: ABSCISIC ACID-INSENSITIVE 5-like protein 8 [K14432]
  9303211: ABSCISIC ACID-INSENSITIVE 5-like protein 6 [K14432]
  9312451: ABSCISIC ACID-INSENSITIVE 5-like protein 2 [K14432]
  9315973: ABSCISIC ACID-INSENSITIVE 5-like protein 3 [K14432]
  110225814: auxin-responsive protein IAA [K14484]
  9298378: auxin-responsive protein IAA [K14484]
  9299721: auxin-responsive protein IAA [K14484]
  9302757: auxin-responsive protein IAA [K14484]
  9302758: auxin-responsive protein IAA [K14484]
  9303321: auxin-responsive protein IAA [K14484]
  9303512: auxin-responsive protein IAA [K14484]
  9305525: auxin-responsive protein IAA [K14484]
  9306377: auxin-responsive protein IAA [K14484]
  9306378: auxin-responsive protein IAA [K14484]
  9308253: auxin-responsive protein IAA [K14484]
  9311132: auxin-responsive protein IAA [K14484]
  9312732: auxin-responsive protein IAA [K14484]
  9314695: auxin-responsive protein IAA [K14484]
  9315513: auxin-responsive protein IAA [K14484]
  9318166: auxin-responsive protein IAA [K14484]
  9319017: auxin-responsive protein IAA [K14484]
  9319462: auxin-responsive protein IAA [K14484]
  9320531: auxin-responsive protein IAA [K14484]
  9321209: auxin-responsive protein IAA [K14484]
  9321284: auxin-responsive protein IAA [K14484]
  9321608: auxin-responsive protein IAA [K14484]
  9325358: auxin-responsive protein IAA [K14484]
  9325555: auxin-responsive protein IAA [K14484]
  9325563: auxin-responsive protein IAA [K14484]
  9326173: auxin-responsive protein IAA [K14484]
  9328265: auxin-responsive protein IAA [K14484]
  9328288: auxin-responsive protein IAA [K14484]
  9328909: auxin-responsive protein IAA [K14484]
  9330405: auxin-responsive protein IAA [K14484]
  9330465: auxin-responsive protein IAA [K14484]
  9312767: LOW QUALITY PROTEIN: protein TRANSPORT INHIBITOR RESPONSE 1 [K14485]
  9300763: auxin response factor 4 [K14486]
  9305821: auxin response factor 9 [K14486]
  9323767: auxin response factor 17 isoform X2 [K14486]
  9327143: auxin response factor 13 [K14486]
  9327286: LOW QUALITY PROTEIN: auxin response factor 22 [K14486]
  9329096: auxin response factor 19 [K14486]
  9329916: LOW QUALITY PROTEIN: putative auxin response factor 14 [K14486]
  110227525: indole-3-acetic acid-amido synthetase GH3.17 [K14487]
  9300414: indole-3-acetic acid-amido synthetase GH3.6 [K14487]
  9305064: indole-3-acetic acid-amido synthetase GH3.2 [K14487]
  9316389: putative indole-3-acetic acid-amido synthetase GH3.9 [K14487]
  9327512: 4-substituted benzoates-glutamate ligase GH3.12 [K14487]
  9329567: indole-3-acetic acid-amido synthetase GH3.17 [K14487]
  110224778: SAUR family protein [K14488]
  110227573: SAUR family protein [K14488]
  110227574: SAUR family protein [K14488]
  110227575: SAUR family protein [K14488]
  110227576: SAUR family protein [K14488]
  110227577: SAUR family protein [K14488]
  110227578: SAUR family protein [K14488]
  9300151: SAUR family protein [K14488]
  9300328: SAUR family protein [K14488]
  9301156: SAUR family protein [K14488]
  9302890: SAUR family protein [K14488]
  9302892: SAUR family protein [K14488]
  9302893: SAUR family protein [K14488]
  9303107: SAUR family protein [K14488]
  9303175: SAUR family protein [K14488]
  9303176: SAUR family protein [K14488]
  9303177: SAUR family protein [K14488]
  9304409: SAUR family protein [K14488]
  9304939: SAUR family protein [K14488]
  9305196: SAUR family protein [K14488]
  9305197: SAUR family protein [K14488]
  9305198: SAUR family protein [K14488]
  9305199: SAUR family protein [K14488]
  9305407: SAUR family protein [K14488]
  9305888: SAUR family protein [K14488]
  9307866: SAUR family protein [K14488]
  9307868: SAUR family protein [K14488]
  9308727: SAUR family protein [K14488]
  9308991: SAUR family protein [K14488]
  9309558: SAUR family protein [K14488]
  9309937: SAUR family protein [K14488]
  9309938: SAUR family protein [K14488]
  9310082: SAUR family protein [K14488]
  9310639: SAUR family protein [K14488]
  9312265: SAUR family protein [K14488]
  9312644: SAUR family protein [K14488]
  9313336: SAUR family protein [K14488]
  9314489: SAUR family protein [K14488]
  9314606: SAUR family protein [K14488]
  9314607: SAUR family protein [K14488]
  9314820: SAUR family protein [K14488]
  9315183: SAUR family protein [K14488]
  9315713: SAUR family protein [K14488]
  9316433: SAUR family protein [K14488]
  9317497: SAUR family protein [K14488]
  9318068: SAUR family protein [K14488]
  9318151: SAUR family protein [K14488]
  9318381: SAUR family protein [K14488]
  9318708: SAUR family protein [K14488]
  9319304: SAUR family protein [K14488]
  9320162: SAUR family protein [K14488]
  9320479: SAUR family protein [K14488]
  9320481: SAUR family protein [K14488]
  9320995: SAUR family protein [K14488]
  9322124: SAUR family protein [K14488]
  9323669: SAUR family protein [K14488]
  9323693: SAUR family protein [K14488]
  9325096: SAUR family protein [K14488]
  9325297: SAUR family protein [K14488]
  9326232: SAUR family protein [K14488]
  9326452: SAUR family protein [K14488]
  9327938: SAUR family protein [K14488]
  9329131: SAUR family protein [K14488]
  9329133: SAUR family protein [K14488]
  9329625: SAUR family protein [K14488]
  9329626: SAUR family protein [K14488]
  9329627: SAUR family protein [K14488]
  9329628: SAUR family protein [K14488]
  9306516: arabidopsis histidine kinase 2/3/4 (cytokinin receptor) [K14489; EC 2.7.13.3]
  9312849: arabidopsis histidine kinase 2/3/4 (cytokinin receptor) [K14489; EC 2.7.13.3]
  9326783: arabidopsis histidine kinase 2/3/4 (cytokinin receptor) [K14489; EC 2.7.13.3]
  9310028: pseudo histidine-containing phosphotransfer protein 2 isoform X1 [K14490]
  9325374: pseudo histidine-containing phosphotransfer protein 6 [K14490]
  9323205: two-component response regulator ARR11 [K14491]
  9323235: putative two-component response regulator-like APRR6 [K14491]
  9300902: two-component response regulator ARR6 [K14492]
  9314150: two-component response regulator ARR17 [K14492]
  9317834: two-component response regulator ARR8 [K14492]
  9328635: two-component response regulator ARR4 [K14492]
  9310450: gibberellin receptor GID1 [K14493; EC 3.-.-.-]
  9312769: gibberellin receptor GID1 [K14493; EC 3.-.-.-]
  9320558: gibberellin receptor GID1 [K14493; EC 3.-.-.-]
  9307839: DELLA protein [K14494]
  9312828: DELLA protein [K14494]
  9318362: DELLA protein [K14494]
  9323089: DELLA protein [K14494]
  9328900: DELLA protein [K14494]
  9305803: F-box protein GID2 [K14495]
  9300303: abscisic acid receptor PYL8 [K14496]
  9315806: abscisic acid receptor PYL4 [K14496]
  9315933: abscisic acid receptor PYL6 [K14496]
  9299115: LOW QUALITY PROTEIN: probable protein phosphatase 2C 78 [K14497; EC 3.1.3.16]
  9300205: probable protein phosphatase 2C 75 [K14497; EC 3.1.3.16]
  9302255: protein phosphatase 2C 77 isoform X1 [K14497; EC 3.1.3.16]
  9302387: probable protein phosphatase 2C 78 [K14497; EC 3.1.3.16]
  9305701: protein phosphatase 2C 56 [K14497; EC 3.1.3.16]
  9315280: probable protein phosphatase 2C 24 [K14497; EC 3.1.3.16]
  9318796: protein phosphatase 2C 37 [K14497; EC 3.1.3.16]
  9324956: protein phosphatase 2C 16 [K14497; EC 3.1.3.16]
  9325712: protein phosphatase 2C 3 [K14497; EC 3.1.3.16]
  9326296: protein phosphatase 2C 7 [K14497; EC 3.1.3.16]
  9329019: protein phosphatase 2C 7 [K14497; EC 3.1.3.16]
  110225811: serine/threonine-protein kinase SRK2H-like [K14498; EC 2.7.11.1]
  110228953: serine/threonine-protein kinase SRK2J-like [K14498; EC 2.7.11.1]
  9299070: serine/threonine-protein kinase SRK2C [K14498; EC 2.7.11.1]
  9300935: serine/threonine-protein kinase SRK2H [K14498; EC 2.7.11.1]
  9301121: serine/threonine-protein kinase SRK2I [K14498; EC 2.7.11.1]
  9305010: serine/threonine-protein kinase SRK2F [K14498; EC 2.7.11.1]
  9305254: serine/threonine-protein kinase SRK2E isoform X1 [K14498; EC 2.7.11.1]
  9309442: serine/threonine-protein kinase SRK2G [K14498; EC 2.7.11.1]
  9312103: serine/threonine-protein kinase SRK2D [K14498; EC 2.7.11.1]
  9314720: serine/threonine-protein kinase SRK2J [K14498; EC 2.7.11.1]
  9323797: serine/threonine-protein kinase SRK2C [K14498; EC 2.7.11.1]
  9324181: serine/threonine-protein kinase SRK2B [K14498; EC 2.7.11.1]
  9328673: serine/threonine-protein kinase SRK2A [K14498; EC 2.7.11.1]
  9301562: BRI1 kinase inhibitor 1 [K14499]
  110225227: probable serine/threonine-protein kinase BSK3 isoform X1 [K14500; EC 2.7.11.1]
  110230059: probable inactive receptor-like kinase SSP [K14500; EC 2.7.11.1]
  9299474: probable serine/threonine-protein kinase At4g35230 isoform X2 [K14500; EC 2.7.11.1]
  9303157: probable serine/threonine-protein kinase At4g35230 [K14500; EC 2.7.11.1]
  9306718: probable serine/threonine-protein kinase At5g41260 isoform X1 [K14500; EC 2.7.11.1]
  9309003: probable serine/threonine-protein kinase At5g41260 [K14500; EC 2.7.11.1]
  9322161: probable inactive receptor-like kinase SSP [K14500; EC 2.7.11.1]
  9322167: probable inactive receptor-like kinase SSP isoform X1 [K14500; EC 2.7.11.1]
  9324018: probable serine/threonine-protein kinase At5g41260 [K14500; EC 2.7.11.1]
  9327667: probable serine/threonine-protein kinase At4g35230 isoform X1 [K14500; EC 2.7.11.1]
  9306097: shaggy-related protein kinase eta [K14502; EC 2.7.11.1]
  9315363: shaggy-related protein kinase zeta [K14502; EC 2.7.11.1]
  9325665: shaggy-related protein kinase iota isoform X1 [K14502; EC 2.7.11.1]
  9303064: BES1/BZR1 homolog protein 2 [K14503]
  9313834: BES1/BZR1 homolog protein 1 [K14503]
  9325070: protein BRASSINAZOLE-RESISTANT 1 [K14503]
  9302287: xyloglucan:xyloglucosyl transferase TCH4 [K14504; EC 2.4.1.207]
  9301090: cyclin-D3-2 [K14505]
  9313795: cyclin-D3-3 [K14505]
  9316303: jasmonic acid-amino synthetase [K14506; EC 6.3.2.52]
  9299601: regulatory protein NPR3 [K14508]
  9303652: regulatory protein NPR2 [K14508]
  9303998: regulatory protein NPR4 [K14508]
  9312467: regulatory protein NPR6 [K14508]
  9315994: regulatory protein NPR5 [K14508]
  9322420: regulatory protein NPR1 [K14508]
  9315965: ethylene receptor [K14509; EC 2.7.13.-]
  9318431: ethylene receptor [K14509; EC 2.7.13.-]
  9319474: ethylene receptor [K14509; EC 2.7.13.-]
  9324560: ethylene receptor [K14509; EC 2.7.13.-]
  9328270: ethylene receptor [K14509; EC 2.7.13.-]
  9309179: serine/threonine-protein kinase CTR1 [K14510; EC 2.7.11.1]
  9312592: mitogen-activated protein kinase 10 [K14512; EC 2.7.11.24]
  9317998: mitogen-activated protein kinase 6 [K14512; EC 2.7.11.24]
  9307091: ethylene-insensitive protein 2 [K14513]
  9301015: ethylene-insensitive protein 3 [K14514]
  9308037: ethylene-insensitive protein 3 [K14514]
  9309508: ethylene-insensitive protein 3 [K14514]
  9315108: ethylene-insensitive protein 3 [K14514]
  9321469: ethylene-insensitive protein 3 [K14514]
  9323566: ethylene-insensitive protein 3 [K14514]
  9308228: LOW QUALITY PROTEIN: EIN3-binding F-box protein 2 [K14515]
  9316749: EIN3-binding F-box protein 1 [K14515]
  9321627: ethylene-responsive transcription factor 1 [K14516]
  9328386: ethylene-responsive transcription factor 1 [K14516]
  9301208: ethylene-responsive transcription factor 2 [K14517]
  110226458: phytochrome-interacting factor [K16189]
  110226459: phytochrome-interacting factor [K16189]
  9300804: phytochrome-interacting factor [K16189]
  9303509: phytochrome-interacting factor [K16189]
  9309044: phytochrome-interacting factor [K16189]
  9312728: phytochrome-interacting factor [K16189]
  9314326: phytochrome-interacting factor [K16189]
  9314506: phytochrome-interacting factor [K16189]
  9317951: phytochrome-interacting factor [K16189]
  9318164: phytochrome-interacting factor [K16189]
  9322061: phytochrome-interacting factor [K16189]
  9305778: tryptophan aminotransferase-related protein 2 [K16903; EC 2.6.1.99]
  9323373: L-tryptophan--pyruvate aminotransferase 1 [K16903; EC 2.6.1.99]
  9329339: tryptophan aminotransferase-related protein 1 [K16903; EC 2.6.1.99]
  9313494: mitogen-activated protein kinase 3 [K20536; EC 2.7.11.24]
  9310952: auxin-binding protein [K27415]
  9311188: phytosulfokine receptor 1 [K27625; EC 2.7.11.1, 4.6.1.2]
  9302076: phytosulfokine receptor 2 [K27626; EC 2.7.11.1]
  9298644: phytosulfokine [K27627]
  9302767: phytosulfokine [K27627]
  9305040: phytosulfokine [K27627]
  9309178: phytosulfokine [K27627]
  9313425: phytosulfokine [K27627]
  9313772: phytosulfokine [K27627]
  9316533: phytosulfokine [K27627]
  9328823: phytosulfokine [K27627]
  9313558: U-box domain-containing protein 13 [K27628; EC 2.3.2.27]
  9303425: cyclic nucleotide gated channel 17 [K27629]
  9313061: protein auxin signaling F-box 2/3 [K27740]
  9326036: protein auxin signaling F-box 2/3 [K27740]
  9310945: GRR1-like protein 1 [K27741]
